Pathway: Ribosome biogenesis in eukaryotes - Vibrio owensii
KEGG pathway vow03008
Organism: Vibrio owensii (Prokaryotes > Bacteria > other Gammaproteobacteria > Vibrio)
Projected from a reference pathway through KEGG orthologs, so not all of it need apply to this organism.
Class: Genetic Information Processing > Translation

Ribosomes are the cellular factories responsible for making proteins. In eukaryotes, ribosome biogenesis involves the production and correct assembly of four rRNAs and about 80 ribosomal proteins. It requires hundreds of factors not present in the mature particle. In the absence of these proteins, ribosome biogenesis is stalled and cell growth is terminated even under optimal growth conditions. The primary pre-rRNA transcript is assembled into the 90S pre-ribosome, which contains both 40S and 60S assembly factors. Within this complex, the pre-rRNA is cleaved. pre-60S ribosomes are subjected to several sequential processing steps in the nucleoplasm involving numerous assembly intermediates before it is exported to the cytoplasm and matured into the 60S ribosomal subunit. The pre-40S ribosome is matured to the small ribosomal subunit in the cytoplasm by cleavage.

Genes:
* A9237_10980: ribonuclease 3 [K03685; EC 3.1.26.3]
* A9237_09555: oligoribonuclease [K13288; EC 3.1.-.-]
